Organism: Wallemia ichthyophaga EXF-994. Proteins placed by automatic annotation (unreviewed entries).

Sub-pathway: (4-hydroxyphenyl)pyruvate from prephenate (NADP(+) route)
Step 1 of 1: prephenate dehydrogenase (NADP(+)) (EC 1.3.1.13). Genes: J056_004521 (R9AGD5)
  prephenate + NADP(+) = 3-(4-hydroxyphenyl)pyruvate + CO2 + NADPH [RHEA:21640]

Pathway: L-tyrosine biosynthesis (amino-acid biosynthesis) in Wallemia ichthyophaga EXF-994.
